L-lysine biosynthesis via DAP pathway in Saccharothrix carnea

Class: Amino-acid biosynthesis. Proteins placed by automatic annotation (unreviewed entries).

Sub-pathway: (S)-tetrahydrodipicolinate from L-aspartate
Step 1 of 4: aspartate kinase (EC 2.7.2.4). Genes: B0I31_105556 (A0A2P8IAW5)
  L-aspartate + ATP = 4-phospho-L-aspartate + ADP [RHEA:23776]
Step 2 of 4: aspartate-semialdehyde dehydrogenase (EC 1.2.1.11). Genes: asd (B0I31_105557, A0A2P8IAW0)
  L-aspartate 4-semialdehyde + phosphate + NADP(+) = 4-phospho-L-aspartate + NADPH + H(+) [RHEA:24284]
Step 3 of 4: 4-hydroxy-tetrahydrodipicolinate synthase (EC 4.3.3.7). Genes: dapA (B0I31_102408, A0A2P8IG33), dapA (B0I31_101287, A0A2P8IHX3)
  L-aspartate 4-semialdehyde + pyruvate = (2S,4S)-4-hydroxy-2,3,4,5-tetrahydrodipicolinate + H2O + H(+) [RHEA:34171]

Sub-pathway: LL-2,6-diaminopimelate from (S)-tetrahydrodipicolinate (succinylase route)
Step 1 of 3: 2,3,4,5-tetrahydropyridine-2,6-dicarboxylate N-succinyltransferase (EC 2.3.1.117). Genes: dapD (B0I31_107397, A0A2P8I7A7)
  (S)-2,3,4,5-tetrahydrodipicolinate + succinyl-CoA + H2O = (S)-2-succinylamino-6-oxoheptanedioate + CoA [RHEA:17325]

Sub-pathway: DL-2,6-diaminopimelate from LL-2,6-diaminopimelate
Step 1 of 1: diaminopimelate epimerase (EC 5.1.1.7). Genes: dapF (B0I31_103116, A0A2P8ID35)
  (2S,6S)-2,6-diaminopimelate = meso-2,6-diaminopimelate [RHEA:15393]

Sub-pathway: L-lysine from DL-2,6-diaminopimelate
Step 1 of 1: diaminopimelate decarboxylase (EC 4.1.1.20). Genes: lysA (B0I31_101685, A0A2P8IJ37)
  meso-2,6-diaminopimelate + H(+) = L-lysine + CO2 [RHEA:15101]
